# One carbon pool by folate - Pluralibacter gergoviae
KEGG pathway pge00670
Organism: Pluralibacter gergoviae (Prokaryotes > Bacteria > Enterobacteria > Pluralibacter)
Genes are placed on KEGG's reference pathway by orthology. The organism may not use every step.
Class: Metabolism > Metabolism of cofactors and vitamins

C1-unit interconversion, prokaryotes (module M00140, partly present):
1) Tetrahydrofolate <=> 5,10-Methylenetetrahydrofolate. 5,10-Methylenetetrahydrofolate + Glycine + H2O <=> Tetrahydrofolate + L-Serine (R00945, EC 2.1.2.1). Catalysed by glycine hydroxymethyltransferase: LG71_10825, glyA (LG71_22485).
2) 5,10-Methylenetetrahydrofolate <=> 5,10-Methenyltetrahydrofolate. 5,10-Methylenetetrahydrofolate + NADP+ <=> 5,10-Methenyltetrahydrofolate + NADPH (R01220, EC 1.5.1.5). Catalysed by methylenetetrahydrofolate dehydrogenase (NADP+) / methenyltetrahydrofolate cyclohydrolase: LG71_22555.
3) 5,10-Methenyltetrahydrofolate <=> 10-Formyltetrahydrofolate. 5,10-Methenyltetrahydrofolate + H2O <=> 10-Formyltetrahydrofolate + H+ (R01655, EC 3.5.4.9). Catalysed by methylenetetrahydrofolate dehydrogenase (NADP+) / methenyltetrahydrofolate cyclohydrolase: LG71_22555.
4) 10-Formyltetrahydrofolate <=> Tetrahydrofolate. Reaction R00943. No gene is listed for this step.

Further reactions:
5-Methyltetrahydrofolate <=> Tetrahydrofolate. 5-Methyltetrahydrofolate + L-Homocysteine <=> Tetrahydrofolate + L-Methionine (R00946, EC 2.1.1.13). Catalysed by 5-methyltetrahydrofolate--homocysteine methyltransferase: metH (LG71_05325).
Tetrahydrofolate <=> 5,10-Methylenetetrahydrofolate. [Protein]-S8-aminomethyldihydrolipoyllysine + Tetrahydrofolate <=> Dihydrolipoylprotein + 5,10-Methylenetetrahydrofolate + Ammonia (R04125, EC 2.1.2.10). Catalysed by glycine cleavage system T protein (aminomethyltransferase): gcvT (LG71_08775).
5,10-Methylenetetrahydrofolate <=> Dihydrofolate. dUMP + 5,10-Methylenetetrahydrofolate <=> Dihydrofolate + dTMP (R02101, EC 2.1.1.45). Catalysed by thymidylate synthase: LG71_09175.
Dihydrofolate <=> Tetrahydrofolate. Tetrahydrofolate + NAD+ <=> Dihydrofolate + NADH + H+ (R00936, EC 1.5.1.3). Catalysed by dihydrofolate reductase: folA (LG71_24825); dihydromonapterin reductase / dihydrofolate reductase: LG71_15965.
Dihydrofolate <=> Tetrahydrofolate. Tetrahydrofolate + NADP+ <=> Dihydrofolate + NADPH + H+ (R00939, EC 1.5.1.3). Catalysed by dihydrofolate reductase: folA; dihydromonapterin reductase / dihydrofolate reductase: LG71_15965.
5,10-Methylenetetrahydrofolate => 5-Methyltetrahydrofolate. 5-Methyltetrahydrofolate + NAD+ <=> 5,10-Methylenetetrahydrofolate + NADH + H+ (R07168, EC 1.5.1.54). Catalysed by methylenetetrahydrofolate reductase (NADH): metF (LG71_04705).
5,10-Methenyltetrahydrofolate => Folinic acid. Folinic acid <=> 5,10-Methenyltetrahydrofolate + H2O (R02300, EC 2.1.2.10). Catalysed by glycine cleavage system T protein (aminomethyltransferase): gcvT.
Folinic acid => 5,10-Methenyltetrahydrofolate. ATP + Folinic acid + H+ <=> ADP + Orthophosphate + 5,10-Methenyltetrahydrofolate (R02301, EC 6.3.3.2). Catalysed by 5-formyltetrahydrofolate cyclo-ligase: LG71_08745.
5,10-Methenyltetrahydrofolate => Tetrahydrofolate. 5'-Phosphoribosylglycinamide + 5,10-Methenyltetrahydrofolate + H2O <=> 5'-Phosphoribosyl-N-formylglycinamide + Tetrahydrofolate (R04326, EC 2.1.2.2). Catalysed by phosphoribosylglycinamide formyltransferase 1: purN (LG71_11080).
10-Formyltetrahydrofolate => Tetrahydrofolate. 10-Formyltetrahydrofolate + H2O <=> Formate + Tetrahydrofolate (R00944, EC 3.5.1.10). Catalysed by formyltetrahydrofolate deformylase: LG71_15095.
10-Formyltetrahydrofolate => Tetrahydrofolate. L-Methionyl-tRNA + 10-Formyltetrahydrofolate <=> Tetrahydrofolate + N-Formylmethionyl-tRNA (R03940, EC 2.1.2.9). Catalysed by methionyl-tRNA formyltransferase: fmt (LG71_02505).
10-Formyltetrahydrofolate <=> Tetrahydrofolate. 10-Formyltetrahydrofolate + 5'-Phosphoribosylglycinamide <=> Tetrahydrofolate + 5'-Phosphoribosyl-N-formylglycinamide (R04325, EC 2.1.2.2). Catalysed by phosphoribosylglycinamide formyltransferase 1: purN.
10-Formyltetrahydrofolate <=> Tetrahydrofolate. 10-Formyltetrahydrofolate + 1-(5'-Phosphoribosyl)-5-amino-4-imidazolecarboxamide <=> Tetrahydrofolate + 1-(5'-Phosphoribosyl)-5-formamido-4-imidazolecarboxamide (R04560, EC 2.1.2.3). Catalysed by phosphoribosylaminoimidazolecarboxamide formyltransferase / IMP cyclohydrolase: purH (LG71_01530).
Folate => Tetrahydrofolate. Tetrahydrofolate + 2 NAD+ <=> Folate + 2 NADH + 2 H+ (R00937, EC 1.5.1.3). Catalysed by dihydrofolate reductase: folA.
Folate => Tetrahydrofolate. Tetrahydrofolate + 2 NADP+ <=> Folate + 2 NADPH + 2 H+ (R00940, EC 1.5.1.3). Catalysed by dihydrofolate reductase: folA.
Folate <=> Dihydrofolate. Dihydrofolate + NAD+ <=> Folate + NADH + H+ (R02235, EC 1.5.1.3). Catalysed by dihydrofolate reductase: folA.
Folate <=> Dihydrofolate. Dihydrofolate + NADP+ <=> Folate + NADPH + H+ (R02236, EC 1.5.1.3). Catalysed by dihydrofolate reductase: folA.

Modules complete in this genome:
Tetrahydrofolate biosynthesis, GTP => THF (M00126)
Betaine biosynthesis, choline => betaine (M00555)
Glycine cleavage system (M00621)
